Pathway: Teichoic acid biosynthesis - Streptomyces atratus
KEGG pathway sata00552
Organism: Streptomyces atratus (Prokaryotes > Bacteria > Actinomycetota > Streptomyces)
Derived from the reference map by orthology, which does not show that the pathway is active here.
Only part of this genome's gene assignments is listed here.
Class: Metabolism > Glycan biosynthesis and metabolism

## Reactions
  di-trans,poly-cis-Undecaprenyl diphosphate => di-trans,poly-cis-Undecaprenyl phosphate. di-trans,poly-cis-Undecaprenyl diphosphate + H2O <=> di-trans,poly-cis-Undecaprenyl phosphate + Orthophosphate (R05627, EC 3.6.1.27). Catalysed by undecaprenyl-diphosphatase: C5746_07010; undecaprenyl-diphosphatase: C5746_22245.
  UDP-N-acetyl-D-glucosamine + di-trans,poly-cis-Undecaprenyl phosphate => N-Acetyl-alpha-D-glucosaminyl-diphospho-ditrans,octacis-undecaprenol. UDP-N-acetyl-D-glucosamine + di-trans,poly-cis-Undecaprenyl phosphate <=> N-Acetyl-alpha-D-glucosaminyl-diphospho-ditrans,octacis-undecaprenol + UMP (R12859, EC 2.7.8.33). Catalysed by UDP-GlcNAc:undecaprenyl-phosphate/decaprenyl-phosphate GlcNAc-1-phosphate transferase: C5746_24155, C5746_28410.
  CDP-glycerol + 4-O-[(2R)-1-Glycerophospho]-N-acetyl-beta-D-mannosaminyl-(1->4)-N-acetyl-alpha-D-glucosaminyl-diphospho-ditrans,octacis-undecaprenol => PolyGroP-WTA. n CDP-glycerol + 4-O-[(2R)-1-Glycerophospho]-N-acetyl-beta-D-mannosaminyl-(1->4)-N-acetyl-alpha-D-glucosaminyl-diphospho-ditrans,octacis-undecaprenol <=> n CMP + PolyGroP-WTA (R12861, EC 2.7.8.12). Catalysed by CDP-glycerol glycerophosphotransferase: C5746_16305, C5746_16315.
  (GlcNAc)1 (Gro)2 (ManNAc)1 (Rib-ol)1 (*)1 (P)3 (PP-Und)1 + UDP-N-acetyl-D-glucosamine => beta-O-GlcNAcylated WTA. n UDP-N-acetyl-D-glucosamine + G13173 <=> n UDP + beta-O-GlcNAcylated WTA (R12872, EC 2.4.1.355). Catalysed by poly(ribitol-phosphate) beta-N-acetylglucosaminyltransferase: C5746_17790.
